Organism: Nitratifractor salsuginis DSM 16511. Proteins placed by automatic annotation (unreviewed entries).

Member: lipid IVA 3-deoxy-D-manno-octulosonic acid transferase (EC 2.4.99.12). Genes: Nitsa_0700 (E6X1V9)
  lipid IVA (E. coli) + CMP-3-deoxy-beta-D-manno-octulosonate = alpha-Kdo-(2->6)-lipid IVA (E. coli) + CMP + H(+) [RHEA:28066]

Pathway: LPS core biosynthesis (bacterial outer membrane biogenesis) in Nitratifractor salsuginis DSM 16511.
